EMBL GEMs Tepidibacillus decaturensis Z9: Folate Metabolism
Organism: Tepidibacillus decaturensis Z9
6 reactions and 4 genes.
The model file names no subsystems; reactions are grouped by the subsystem or pathway that their identifiers have in BiGG, VMH, KEGG or MetaCyc, so a group may be only a fragment of its pathway.

- ATP + Formate + 5,6,7,8-Tetrahydrofolate → 10-Formyltetrahydrofolate + ADP + Phosphate in the cytosol. Formate-tetrahydrofolate ligase (EC 6.3.4.3), encoded by WP_068723623.1 or WP_082732546.1.
- H2O + 5,10-Methenyltetrahydrofolate ⇌ 10-Formyltetrahydrofolate + H+ in the cytosol. Methenyltetrahydrofolate cyclohydrolase (EC 3.5.4.9), encoded by WP_068723623.1 or WP_082732546.1.
- Glycolaldehyde + H2O + NAD+ → Glycolate + 2 H+ + NADH in the cytosol. Glycolaldehyde dehydrogenase (EC 1.2.1.21), no gene assigned.
- ATP + 2 Amino 4 hydroxy 6 hydroxymethyl 7 8 dihydropteridine → AMP + H+ + 2 Amino 4 hydroxy 6 hydroxymethyl 7 8 dihydropteridine diphosphate in the cytosol. 2-amino-4-hydroxy-6-hydroxymethyldihydropteridine diphosphokinase, encoded by WP_068727114.1.
- 4-Aminobenzoate + 2 Amino 4 hydroxy 6 hydroxymethyl 7 8 dihydropteridine diphosphate → Dihydropteroate + Diphosphate in the cytosol. Dihydropteroate synthase (EC 2.5.1.15), encoded by WP_068727708.1.
- 5,10-Methylenetetrahydrofolate + NADP+ ⇌ 5,10-Methenyltetrahydrofolate + NADPH in the cytosol. Methylenetetrahydrofolate dehydrogenase (NADP) (EC 1.5.1.5), encoded by WP_068723623.1.

Genes: WP_068727708.1, WP_068723623.1, WP_082732546.1, WP_068727114.1